5-phospho-alpha-D-ribose 1-diphosphate biosynthesis in Toxocara canis

Class: Metabolic intermediate biosynthesis. Proteins placed by automatic annotation (unreviewed entries).

Other members. Genes: prps2 (Tcan_06186, A0A0B2VDU9), A0A183UNF5
